One subsystem of AGORA2 Mogibacterium timidum ATCC 33093, a genome-scale metabolic model of Mogibacterium timidum ATCC 33093, version 2.01: 3 reactions and 2 genes.
Reactions are grouped by the subsystem they have in other AGORA2 strains.

1. Dimethylallyltranstransferase, EC 2.5.1.1
   Dimethylallyl diphosphate + Isopentenyl diphosphate -> Geranyl diphosphate + Diphosphate  (cytoplasm)
   Genes: unknown gene and g.212219.CDS.1289 and unknown genes

2. Geranyltranstransferase, EC 2.5.1.10
   Geranyl diphosphate + Isopentenyl diphosphate -> Farnesyl diphosphate + Diphosphate  (cytoplasm)
   Genes: unknown genes and g.212219.CDS.1289 and unknown gene

3. Farnesyltranstransferase, EC 2.5.1.29
   Farnesyl diphosphate + Isopentenyl diphosphate -> 2-trans,6-trans,10-trans-geranylgeranyl diphosphate(3-) + Diphosphate  (cytoplasm)
   Genes: g.212219.CDS.113

Genes: g.212219.CDS.1289, g.212219.CDS.113

Subsystem: Cholesterol metabolism